Pathway: Biosynthesis of various plant secondary metabolites - Diaphorobacter limosus
KEGG pathway dls00999
Organism: Diaphorobacter limosus (Prokaryotes > Bacteria > Betaproteobacteria > Diaphorobacter)
The steps and any description are KEGG's general ones. This genome's genes are matched to them by orthology.
Class: Metabolism > Biosynthesis of other secondary metabolites

Reactions:
- L-Methionine => S-Adenosyl-L-methionine. Orthophosphate + Diphosphate + S-Adenosyl-L-methionine <=> ATP + L-Methionine + H2O (R00177, EC 2.5.1.6). Catalysed by S-adenosylmethionine synthetase: metK (P4826_08545).
- 3-Dehydroshikimate => 3,5-Dehydroshikimate. 3-Dehydroshikimate + NADP+ <=> 3,5-Dehydroshikimate + NADPH + H+ (R12885, EC 1.1.1.25). Catalysed by shikimate dehydrogenase: aroE (P4826_09300).
